Organism: Clavibacter phaseoli. Proteins placed by automatic annotation (unreviewed entries).

Sub-pathway: (S)-dihydroorotate from bicarbonate
Step 1 of 3: carbamoyl-phosphate synthase (glutamine-hydrolyzing) (EC 6.3.5.5); glutaminase (EC 3.5.1.2). Genes: carA (ITJ42_11535, A0A8I0VHW2)
  hydrogencarbonate + L-glutamine + 2 ATP + H2O = carbamoyl phosphate + L-glutamate + 2 ADP + phosphate + 2 H(+) [RHEA:18633]
  L-glutamine + H2O = L-glutamate + NH4(+) [RHEA:15889]
Step 1 of 3: carbamoyl-phosphate synthase (glutamine-hydrolyzing) (EC 6.3.5.5); carbamoyl-phosphate synthase (ammonia) (EC 6.3.4.16). Genes: carB (ITJ42_11530, A0A8I0V9X9)
  hydrogencarbonate + L-glutamine + 2 ATP + H2O = carbamoyl phosphate + L-glutamate + 2 ADP + phosphate + 2 H(+) [RHEA:18633]
  hydrogencarbonate + NH4(+) + 2 ATP = carbamoyl phosphate + 2 ADP + phosphate + 2 H(+) [RHEA:18029]
Step 2 of 3: aspartate carbamoyltransferase (EC 2.1.3.2). Genes: pyrB (ITJ42_11550, A0A8I0S974)
  carbamoyl phosphate + L-aspartate = N-carbamoyl-L-aspartate + phosphate + H(+) [RHEA:20013]
Step 3 of 3: dihydroorotase (EC 3.5.2.3). Genes: pyrC (ITJ42_11545, A0A8I0SAE2)
  (S)-dihydroorotate + H2O = N-carbamoyl-L-aspartate + H(+) [RHEA:24296]

Sub-pathway: orotate from (S)-dihydroorotate (quinone route)
Step 1 of 1: dihydroorotate dehydrogenase (quinone) (EC 1.3.5.2). Genes: pyrD (ITJ42_11875, A0A8I0SA83)
  (S)-dihydroorotate + a quinone = orotate + a quinol [RHEA:30187]

Sub-pathway: UMP from orotate
Step 1 of 2: orotate phosphoribosyltransferase (EC 2.4.2.10). Genes: pyrE (ITJ42_06530, A0A8I0S8A7)
  orotidine 5'-phosphate + diphosphate = orotate + 5-phospho-alpha-D-ribose 1-diphosphate [RHEA:10380]
Step 2 of 2: orotidine-5'-phosphate decarboxylase (EC 4.1.1.23). Genes: pyrF (ITJ42_11525, A0A8I0VCU6)
  orotidine 5'-phosphate + H(+) = UMP + CO2 [RHEA:11596]

Pathway: UMP biosynthesis via de novo pathway (pyrimidine metabolism) in Clavibacter phaseoli.
